Organism: Oropetium thomaeum
Source: MapMan bin assignment (PLAZA 5.0)

Genes assigned to this bin (1):
- Ot_Chr9_g13786

MapMan bin: Protein biosynthesis > organelle machinery > mitochondrial ribosome > small ribosomal subunit proteome > component mtRPS14
Identifier: 17.7.1.2.12
Parent bin: Protein biosynthesis > organelle machinery > mitochondrial ribosome > small ribosomal subunit proteome
